# Ascorbate and aldarate metabolism - Denitratisoma sp. DHT3
KEGG pathway deni00053
Organism: Denitratisoma sp. DHT3 (Prokaryotes > Bacteria > Betaproteobacteria > Denitratisoma)
Projected from a reference pathway through KEGG orthologs, so not all of it need apply to this organism.
Only part of this genome's gene assignments is listed here.
Class: Metabolism > Carbohydrate metabolism

## Reactions
UDP-glucuronate <=> UDP-D-galacturonate (R01385, EC 5.1.3.6). Catalysed by UDP-glucuronate 4-epimerase: B9N43_11565.

## Modules complete in this genome
UDP-GlcA/GalA biosynthesis, UDP-Glc => UDP-GlcA => UDP-GalA (M00999)
